Organism: Idiomarina xiamenensis 10-D-4. Proteins placed by automatic annotation (unreviewed entries).

Member: cysteine desulfurase (EC 2.8.1.7). Genes: iscS (A10D4_02805, K2KSB4)
  (sulfur carrier)-H + L-cysteine = (sulfur carrier)-SH + L-alanine [RHEA:43892]

Pathway: iron-sulfur cluster biosynthesis (cofactor biosynthesis) in Idiomarina xiamenensis 10-D-4.
